Photosynthesis > photophosphorylation > photosystem II > photosynthetic acclimation > non-photochemical quenching (NPQ) > qE/qZ-type quenching > xanthophyll cycle > violaxanthin de-epoxidase (VDE)
Asparagus officinalis, MapMan bin assignment (PLAZA 5.0)

Identifier: 1.1.1.5.3.1.2.1
Parent bin: Photosynthesis > photophosphorylation > photosystem II > photosynthetic acclimation > non-photochemical quenching (NPQ) > qE/qZ-type quenching > xanthophyll cycle

Genes assigned to this bin (1):
- evm.TU.AsparagusV1_09.1037.V1.1
